Phenylalanine metabolism - Mesoterricola silvestris
KEGG pathway msil00360
Organism: Mesoterricola silvestris (Prokaryotes > Bacteria > Acidobacteriota > Mesoterricola)
Derived from the reference map by orthology, which does not show that the pathway is active here.
Only part of this genome's gene assignments is listed here.
Class: Metabolism > Amino acid metabolism

Reactions
  (3S)-3-Hydroxyadipyl-CoA => 3-Oxoadipyl-CoA. (3S)-3-Hydroxyadipyl-CoA + NAD+ <=> 3-Oxoadipyl-CoA + NADH + H+ (R06941, EC 1.1.1.157). Catalysed by 3-hydroxybutyryl-CoA dehydrogenase: METEAL_04100.
  Phenylpyruvate <=> L-Phenylalanine. L-Phenylalanine + 2-Oxoglutarate <=> Phenylpyruvate + L-Glutamate (R00694, EC 2.6.1.1, 2.6.1.9). Catalysed by aspartate aminotransferase: METEAL_08210, aspC (METEAL_34520); histidinol-phosphate aminotransferase: METEAL_08890, hisC (METEAL_12600).
  Phenylpyruvate => 2-Hydroxyphenylacetate. Phenylpyruvate + Oxygen <=> 2-Hydroxyphenylacetate + CO2 (R01372, EC 1.13.11.27). Catalysed by 4-hydroxyphenylpyruvate dioxygenase: METEAL_12160.
  D-Phenylalanine <=> Phenylpyruvate. D-Phenylalanine + 2-Oxoglutarate <=> Phenylpyruvate + D-Glutamate (R01582, EC 2.6.1.21). Catalysed by D-alanine transaminase: METEAL_21990.
  2-Phenylacetamide => Phenylacetic acid. 2-Phenylacetamide + H2O <=> Phenylacetic acid + Ammonia (R02540, EC 3.5.1.4). Catalysed by amidase: METEAL_05390.
  L-Phenylalanine => Phenethylamine. L-Phenylalanine <=> Phenethylamine + CO2 (R00699, EC 4.1.1.28). Catalysed by aromatic-L-amino-acid/L-tryptophan decarboxylase: METEAL_31060.
  L-Phenylalanine => L-Tyrosine. Tetrahydrobiopterin + L-Phenylalanine + Oxygen <=> Dihydrobiopterin + L-Tyrosine + H2O (R01795, EC 1.14.16.1). Catalysed by phenylalanine-4-hydroxylase: METEAL_35800.
